Organism: Chara braunii
Source: MapMan bin assignment (PLAZA 5.0)

Genes assigned to this bin (1):
- CBR_g50948

MapMan bin: Cell cycle organisation > organellar DNA replication > DNA polymerase (POP)
Identifier: 13.5.1
Parent bin: Cell cycle organisation > organellar DNA replication
